# Folate biosynthesis - Bradyrhizobium amphicarpaeae
KEGG pathway brq00790
Organism: Bradyrhizobium amphicarpaeae (Prokaryotes > Bacteria > Alphaproteobacteria > Bradyrhizobium)
Derived from the reference map by orthology, which does not show that the pathway is active here.
Class: Metabolism > Metabolism of cofactors and vitamins

Tetrahydrofolate biosynthesis, GTP => THF (module M00126, complete in this genome)
1) GTP => Formamidopyrimidine nucleoside triphosphate. GTP + H2O <=> Formamidopyrimidine nucleoside triphosphate (R00428, EC 3.5.4.16). Catalysed by GTP cyclohydrolase IA: folE (CIT40_19585).
2) Formamidopyrimidine nucleoside triphosphate => 2,5-Diaminopyrimidine nucleoside triphosphate. Formamidopyrimidine nucleoside triphosphate + H2O <=> 2,5-Diaminopyrimidine nucleoside triphosphate + Formate (R05046, EC 3.5.4.16). Catalysed by GTP cyclohydrolase IA: folE.
3) 2,5-Diaminopyrimidine nucleoside triphosphate <=> 2,5-Diamino-6-(5'-triphosphoryl-3',4'-trihydroxy-2'-oxopentyl)-amino-4-oxopyrimidine (R05048, EC 3.5.4.16). Catalysed by GTP cyclohydrolase IA: folE.
4) 2,5-Diamino-6-(5'-triphosphoryl-3',4'-trihydroxy-2'-oxopentyl)-amino-4-oxopyrimidine => 7,8-Dihydroneopterin 3'-triphosphate. 7,8-Dihydroneopterin 3'-triphosphate + H2O <=> 2,5-Diamino-6-(5'-triphosphoryl-3',4'-trihydroxy-2'-oxopentyl)-amino-4-oxopyrimidine (R04639, EC 3.5.4.16). Catalysed by GTP cyclohydrolase IA: folE.
5) 7,8-Dihydroneopterin 3'-triphosphate => Dihydroneopterin phosphate. Reaction R04638. No gene is listed for this step.
6) Dihydroneopterin phosphate => 7,8-Dihydroneopterin. Reaction R04621. No gene is listed for this step.
  Alternative to steps 5-6: 7,8-Dihydroneopterin 3'-triphosphate => 7,8-Dihydroneopterin. 7,8-Dihydroneopterin 3'-triphosphate + 3 H2O <=> 7,8-Dihydroneopterin + 3 Orthophosphate (R04620, EC 3.1.3.1). Catalysed by alkaline phosphatase D: CIT40_07625, CIT40_32795.
7) 7,8-Dihydroneopterin => 6-(Hydroxymethyl)-7,8-dihydropterin. 7,8-Dihydroneopterin <=> Glycolaldehyde + 6-(Hydroxymethyl)-7,8-dihydropterin (R03504, EC 4.1.2.25). Catalysed by 7,8-dihydroneopterin aldolase/epimerase/oxygenase: folB (CIT40_09790).
8) 6-(Hydroxymethyl)-7,8-dihydropterin => 6-Hydroxymethyl-7,8-dihydropterin diphosphate. ATP + 6-(Hydroxymethyl)-7,8-dihydropterin <=> AMP + 6-Hydroxymethyl-7,8-dihydropterin diphosphate (R03503, EC 2.7.6.3). Catalysed by 2-amino-4-hydroxy-6-hydroxymethyldihydropteridine diphosphokinase: folK (CIT40_09785).
9) From the product of step 7: 6-(Hydroxymethyl)-7,8-dihydropterin => Dihydropteroate. 6-(Hydroxymethyl)-7,8-dihydropterin + 4-Aminobenzoate <=> Dihydropteroate + H2O (R03066, EC 2.5.1.15). Catalysed by dihydropteroate synthase: folP (CIT40_09795).
10) From the product of step 8: 6-Hydroxymethyl-7,8-dihydropterin diphosphate => Dihydropteroate. 6-Hydroxymethyl-7,8-dihydropterin diphosphate + 4-Aminobenzoate <=> Diphosphate + Dihydropteroate (R03067, EC 2.5.1.15). Catalysed by dihydropteroate synthase: folP.
11) Dihydropteroate => Dihydrofolate. ATP + Dihydropteroate + L-Glutamate <=> ADP + Orthophosphate + Dihydrofolate (R02237, EC 6.3.2.12, 6.3.2.17). Catalysed by dihydrofolate synthase / folylpolyglutamate synthase: CIT40_31685.
12) Dihydrofolate <=> Tetrahydrofolate. Tetrahydrofolate + NAD+ <=> Dihydrofolate + NADH + H+ (R00936, EC 1.5.1.3). Catalysed by dihydrofolate reductase: CIT40_24395. Alternatively: Tetrahydrofolate + NADP+ <=> Dihydrofolate + NADPH + H+ (R00939, EC 1.5.1.3). Catalysed by dihydrofolate reductase: CIT40_24395.

PreQ1 biosynthesis, GTP => 7-Aminomethyl-7-deazaguanine (module M00988, complete in this genome)
1) GTP => Formamidopyrimidine nucleoside triphosphate. Reaction R00428 (folE), as in step 1 of module M00126.
2) Formamidopyrimidine nucleoside triphosphate => 2,5-Diaminopyrimidine nucleoside triphosphate. Reaction R05046 (folE), as in step 2 of module M00126.
3) 2,5-Diaminopyrimidine nucleoside triphosphate => 2,5-Diamino-6-(5'-triphosphoryl-3',4'-trihydroxy-2'-oxopentyl)-amino-4-oxopyrimidine. Reaction R05048 (folE), as in step 3 of module M00126.
4) 2,5-Diamino-6-(5'-triphosphoryl-3',4'-trihydroxy-2'-oxopentyl)-amino-4-oxopyrimidine => 7,8-Dihydroneopterin 3'-triphosphate. Reaction R04639 (folE), as in step 4 of module M00126.
5) 7,8-Dihydroneopterin 3'-triphosphate => 6-Carboxy-5,6,7,8-tetrahydropterin. 7,8-Dihydroneopterin 3'-triphosphate + H2O <=> 6-Carboxy-5,6,7,8-tetrahydropterin + Acetaldehyde + Triphosphate (R09959, EC 4.1.2.50). Catalysed by 6-pyruvoyltetrahydropterin/6-carboxytetrahydropterin synthase: queD (CIT40_29425).
6) 6-Carboxy-5,6,7,8-tetrahydropterin => 7-Carboxy-7-carbaguanine. 6-Carboxy-5,6,7,8-tetrahydropterin <=> 7-Carboxy-7-carbaguanine + Ammonia (R10002, EC 4.3.99.3). Catalysed by 7-carboxy-7-deazaguanine synthase: queE (CIT40_06880).
7) 7-Carboxy-7-carbaguanine => 7-Cyano-7-carbaguanine. 2 ATP + Ammonia + 7-Carboxy-7-carbaguanine <=> 2 AMP + 2 Diphosphate + 7-Cyano-7-carbaguanine (R09978, EC 6.3.4.20). Catalysed by 7-cyano-7-deazaguanine synthase: queC (CIT40_15145).
8) 7-Cyano-7-carbaguanine => 7-Aminomethyl-7-carbaguanine. 7-Aminomethyl-7-carbaguanine + 2 NADP+ <=> 7-Cyano-7-carbaguanine + 2 NADPH + 2 H+ (R07605, EC 1.7.1.13). Catalysed by 7-cyano-7-deazaguanine reductase: queF (CIT40_16450).

Molybdenum cofactor biosynthesis, GTP => molybdenum cofactor (module M00880, complete in this genome)
1) GTP => (8S)-3',8-Cyclo-7,8-dihydroguanosine 5'-triphosphate. GTP + S-Adenosyl-L-methionine + Reduced acceptor <=> (8S)-3',8-Cyclo-7,8-dihydroguanosine 5'-triphosphate + 5'-Deoxyadenosine + L-Methionine + Acceptor (R09394, EC 4.1.99.22). Catalysed by GTP 3',8-cyclase: moaA (CIT40_11610).
2) (8S)-3',8-Cyclo-7,8-dihydroguanosine 5'-triphosphate => Precursor Z. (8S)-3',8-Cyclo-7,8-dihydroguanosine 5'-triphosphate + H2O <=> Precursor Z + Diphosphate (R11372, EC 4.6.1.17). Catalysed by cyclic pyranopterin monophosphate synthase: moaC (CIT40_16510).
3) Precursor Z => Molybdopterin. Precursor Z + 2 Thiocarboxy-[sulfur-carrier protein] <=> Molybdopterin + 2 Sulfur-carrier protein (R09395, EC 2.8.1.12). Catalysed by molybdopterin synthase catalytic subunit: CIT40_04100.
4) Molybdopterin => Adenylated molybdopterin. ATP + Molybdopterin <=> Diphosphate + Adenylated molybdopterin (R09726, EC 2.7.7.75). Catalysed by molybdopterin adenylyltransferase: moaB (CIT40_07040).
5) Adenylated molybdopterin => Molybdoenzyme molybdenum cofactor. Adenylated molybdopterin + Molybdate <=> Molybdoenzyme molybdenum cofactor + AMP + H2O (R09735, EC 2.10.1.1). Catalysed by molybdopterin molybdotransferase: CIT40_05795, CIT40_05800, glp (CIT40_05820), glp (CIT40_16550).

Further reactions
  GTP => 2,5-Diamino-6-(5-phospho-D-ribosylamino)pyrimidin-4(3H)-one. GTP + 4 H2O <=> Formate + 2,5-Diamino-6-(5-phospho-D-ribosylamino)pyrimidin-4(3H)-one + 2 Orthophosphate (R00425, EC 3.5.4.25). Catalysed by 3,4-dihydroxy 2-butanone 4-phosphate synthase / GTP cyclohydrolase II: ribB (CIT40_07670).
  7,8-Dihydroneopterin 3'-triphosphate => 6-Pyruvoyltetrahydropterin. 7,8-Dihydroneopterin 3'-triphosphate <=> 6-Pyruvoyltetrahydropterin + Triphosphate (R04286, EC 4.2.3.12). Catalysed by 6-pyruvoyltetrahydropterin/6-carboxytetrahydropterin synthase: queD.
  7,8-Dihydroneopterin => 7,8-Dihydroxanthopterin. 7,8-Dihydroneopterin + Oxygen <=> 7,8-Dihydroxanthopterin + Formate + Glycolaldehyde (R11037, EC 1.13.11.81). Catalysed by 7,8-dihydroneopterin aldolase/epimerase/oxygenase: folB.
  7,8-Dihydroneopterin <=> 7,8-Dihydromonapterin (R11073, EC 5.1.99.8). Catalysed by 7,8-dihydroneopterin aldolase/epimerase/oxygenase: folB.
  Dihydrofolate <=> Folate. Dihydrofolate + NAD+ <=> Folate + NADH + H+ (R02235, EC 1.5.1.3). Catalysed by dihydrofolate reductase: CIT40_24395.
  Folate => Tetrahydrofolate. Tetrahydrofolate + 2 NAD+ <=> Folate + 2 NADH + 2 H+ (R00937, EC 1.5.1.3). Catalysed by dihydrofolate reductase: CIT40_24395.
  Tetrahydrofolate <=> THF-L-glutamate. ATP + Tetrahydrofolate + L-Glutamate <=> ADP + Orthophosphate + THF-L-glutamate (R00942, EC 6.3.2.17). Catalysed by dihydrofolate synthase / folylpolyglutamate synthase: CIT40_31685.
  Folate => Tetrahydrofolate. Tetrahydrofolate + 2 NADP+ <=> Folate + 2 NADPH + 2 H+ (R00940, EC 1.5.1.3). Catalysed by dihydrofolate reductase: CIT40_24395.
  Dihydrofolate <=> Folate. Dihydrofolate + NADP+ <=> Folate + NADPH + H+ (R02236, EC 1.5.1.3). Catalysed by dihydrofolate reductase: CIT40_24395.
  4a-Hydroxytetrahydrobiopterin => Dihydrobiopterin. 4a-Hydroxytetrahydrobiopterin <=> Dihydrobiopterin + H2O (R04734, EC 4.2.1.96). Catalysed by 4a-hydroxytetrahydrobiopterin dehydratase: CIT40_32805.
  7,8-Dihydrobiopterin => Tetrahydrobiopterin. Tetrahydrobiopterin + NADP+ <=> 7,8-Dihydrobiopterin + NADPH + H+ (R11765, EC 1.5.1.3). Catalysed by dihydrofolate reductase: CIT40_24395.
  Molybdoenzyme molybdenum cofactor => Guanylyl molybdenum cofactor. Molybdoenzyme molybdenum cofactor + GTP <=> Guanylyl molybdenum cofactor + Diphosphate (R11581, EC 2.7.7.77). Catalysed by molybdenum cofactor guanylyltransferase: mobA (CIT40_05805).
  THF-polyglutamate <=> THF-polyglutamate. ATP + THF-polyglutamate(n) + L-Glutamate <=> ADP + Orthophosphate + THF-polyglutamate(n+1) (R04241, EC 6.3.2.17). Catalysed by dihydrofolate synthase / folylpolyglutamate synthase: CIT40_31685.

Compounds on the reference map, across all species
GTP; Tetrahydrofolate; 5-Phospho-alpha-D-ribose 1-diphosphate; 4-Hydroxybenzoate; Chorismate; Glycolaldehyde; Dihydrobiopterin; Tetrahydrobiopterin; Dihydrofolate; Folate; 4-Aminobenzoate; Sepiapterin; Dihydropteroate; 5,6,7,8-Tetrahydromethanopterin; 6-(Hydroxymethyl)-7,8-dihydropterin; 2,5-Diamino-6-(5-phospho-D-ribosylamino)pyrimidin-4(3H)-one; Pyrimidodiazepine; 7,8-Dihydrobiopterin; THF-polyglutamate; 6-Pyruvoyltetrahydropterin; 6-Lactoyl-5,6,7,8-tetrahydropterin; 6-Hydroxymethyl-7,8-dihydropterin diphosphate; 7,8-Dihydroneopterin; 7,8-Dihydroneopterin 3'-triphosphate; Formamidopyrimidine nucleoside triphosphate; 2,5-Diaminopyrimidine nucleoside triphosphate; Molybdopterin; Dihydroneopterin phosphate; Neopterin; 7,8-Dihydromethanopterin; 2,5-Diamino-6-(5'-triphosphoryl-3',4'-trihydroxy-2'-oxopentyl)-amino-4-oxopyrimidine; Biopterin; THF-L-glutamate; 4-Amino-4-deoxychorismate; 4a-Hydroxytetrahydrobiopterin; 7-Cyano-7-carbaguanine; 7-Aminomethyl-7-carbaguanine; Molybdoenzyme molybdenum cofactor; Precursor Z; Tetrahydrosarcinapterin; Adenylated molybdopterin; Guanylyl molybdenum cofactor; 6-Carboxy-5,6,7,8-tetrahydropterin; 7-Carboxy-7-carbaguanine; L-threo-Tetrahydrobiopterin; 4-(beta-D-Ribofuranosyl)aniline 5'-phosphate; N-[(7,8-Dihydropterin-6-yl)methyl]-4-(beta-D-ribofuranosyl)aniline 5'-phosphate; 7,8-Dihydroneopterin 2'-phosphate; 7,8-Dihydroneopterin 2',3'-cyclic phosphate; 5,6,7,8-Tetrahydromonapterin; 7,8-Dihydromonapterin; 7,8-Dihydroxanthopterin; 7,8-Dihydromonapterin 3'-triphosphate; 4-(beta-D-Ribofuranosyl)phenol 5'-phosphate; (8S)-3',8-Cyclo-7,8-dihydroguanosine 5'-triphosphate; Cytidylyl molybdenum cofactor; Thio-molybdenum cofactor; 6-(1'-Hydroxy-2'-oxopropyl)-tetrahydropterin

Modules complete in this genome
  Tetrahydrofolate biosynthesis, GTP => THF (M00126)
  Molybdenum cofactor biosynthesis, GTP => molybdenum cofactor (M00880)
  PreQ1 biosynthesis, GTP => 7-Aminomethyl-7-deazaguanine (M00988)

Related pathways
  Purine metabolism; Benzoate degradation; Phenylalanine, tyrosine and tryptophan biosynthesis; One carbon pool by folate; Methane metabolism
